EMBL GEMs Vibrio tritonius JCM 16456: Aromatic Compounds Degradation, B Ketoadipate pathway
Organism: Vibrio tritonius JCM 16456
6 reactions and 3 genes.
The model file names no subsystems; reactions are grouped by the subsystem or pathway that their identifiers have in BiGG, VMH, KEGG or MetaCyc, so a group may be only a fragment of its pathway.

- 3-Dehydroshikimate => H2O + 3,4-Dihydroxybenzoate in the cytosol. Dehydroshikimate dehydratase (EC 4.2.1.118), no gene assigned.
- O2 + 3,4-Dihydroxybenzoate => 2 H+ + Cis,cis-Butadiene-1,2,4-tricarboxylate in the cytosol. Protocatechuate 3 4 dioxygenase (EC 1.13.11.3), no gene assigned.
- H+ + Cis,cis-Butadiene-1,2,4-tricarboxylate => 4-Carboxymuconolactone in the cytosol. MUCCY kt (EC 5.5.1.2), encoded by WP_068713523.1.
- H+ + 4-Carboxymuconolactone => CO2 + 5-Oxo-4,5-dihydrofuran-2-acetate in the cytosol. 4CMLCL kt (EC 4.1.1.44), encoded by WP_068716285.1.
- H2O + 5-Oxo-4,5-dihydrofuran-2-acetate => H+ + 3-Oxoadipate in the cytosol. 3-oxoadipate enol-lactone hydrolase (EC 3.1.1.24), encoded by WP_068712051.1.
- Succinyl-CoA + 3-Oxoadipate => 3-Oxoadipyl-CoA + Succinate in the cytosol. 3-oxoadipate CoA-transferase (EC 2.8.3.6), no gene assigned.